# Aminoacyl-tRNA biosynthesis - Nocardioides okcheonensis
KEGG pathway noq00970
Organism: Nocardioides okcheonensis (Prokaryotes > Bacteria > Actinomycetota > Nocardioides)
The steps and any description are KEGG's general ones. This genome's genes are matched to them by orthology.
Class: Genetic Information Processing > Translation

## Reactions
  L-Tyrosine => L-Tyrosyl-tRNA(Tyr). ATP + L-Tyrosine + tRNA(Tyr) <=> AMP + Diphosphate + L-Tyrosyl-tRNA(Tyr) (R02918, EC 6.1.1.1). Catalysed by tyrosyl-tRNA synthetase: tyrS (LN652_20830).
  L-Alanine => L-Alanyl-tRNA. ATP + L-Alanine + tRNA(Ala) <=> AMP + Diphosphate + L-Alanyl-tRNA (R03038, EC 6.1.1.7). Catalysed by alanyl-tRNA synthetase: alaS (LN652_04485).
  L-Arginine => L-Arginyl-tRNA(Arg). ATP + L-Arginine + tRNA(Arg) <=> AMP + Diphosphate + L-Arginyl-tRNA(Arg) (R03646, EC 6.1.1.19). Catalysed by arginyl-tRNA synthetase: argS (LN652_19970).
  L-Aspartate => L-Aspartyl-tRNA(Asn). ATP + L-Aspartate + tRNA(Asn) <=> AMP + Diphosphate + L-Aspartyl-tRNA(Asn) (R03647, EC 6.1.1.23). Catalysed by nondiscriminating aspartyl-tRNA synthetase: aspS (LN652_07995).
  L-Asparaginyl-tRNA(Asn) => L-Aspartyl-tRNA(Asn). L-Asparaginyl-tRNA(Asn) + L-Glutamate + Orthophosphate + ADP <=> L-Aspartyl-tRNA(Asn) + L-Glutamine + ATP + H2O (R04212, EC 6.3.5.6). Catalysed by aspartyl-tRNA(Asn)/glutamyl-tRNA(Gln) amidotransferase subunit A: gatA (LN652_06570); aspartyl-tRNA(Asn)/glutamyl-tRNA(Gln) amidotransferase subunit B: gatB (LN652_06565); aspartyl-tRNA(Asn)/glutamyl-tRNA(Gln) amidotransferase subunit C: gatC (LN652_06575).
  L-Cysteine => L-Cysteinyl-tRNA(Cys). ATP + L-Cysteine + tRNA(Cys) <=> AMP + Diphosphate + L-Cysteinyl-tRNA(Cys) (R03650, EC 6.1.1.16). Catalysed by cysteinyl-tRNA synthetase: cysS (LN652_16870).
  Glutaminyl-tRNA => L-Glutamyl-tRNA(Gln). Glutaminyl-tRNA + L-Glutamate + Orthophosphate + ADP <=> L-Glutamyl-tRNA(Gln) + L-Glutamine + ATP + H2O (R03905, EC 6.3.5.7). Catalysed by aspartyl-tRNA(Asn)/glutamyl-tRNA(Gln) amidotransferase subunit A: gatA; aspartyl-tRNA(Asn)/glutamyl-tRNA(Gln) amidotransferase subunit B: gatB; aspartyl-tRNA(Asn)/glutamyl-tRNA(Gln) amidotransferase subunit C: gatC.
  Glycine => Glycyl-tRNA(Gly). ATP + Glycine + tRNA(Gly) <=> AMP + Diphosphate + Glycyl-tRNA(Gly) (R03654, EC 6.1.1.14). Catalysed by glycyl-tRNA synthetase: LN652_20735.
  L-Histidine => L-Histidyl-tRNA(His). ATP + L-Histidine + tRNA(His) <=> AMP + Diphosphate + L-Histidyl-tRNA(His) (R03655, EC 6.1.1.21). Catalysed by histidyl-tRNA synthetase: hisS (LN652_04540).
  L-Isoleucine => L-Isoleucyl-tRNA(Ile). ATP + L-Isoleucine + tRNA(Ile) <=> AMP + Diphosphate + L-Isoleucyl-tRNA(Ile) (R03656, EC 6.1.1.5). Catalysed by isoleucyl-tRNA synthetase: ileS (LN652_07925).
  L-Leucine => L-Leucyl-tRNA. ATP + L-Leucine + tRNA(Leu) <=> AMP + Diphosphate + L-Leucyl-tRNA (R03657, EC 6.1.1.4). Catalysed by leucyl-tRNA synthetase: leuS (LN652_20445).
  L-Lysine => L-Lysyl-tRNA. ATP + L-Lysine + tRNA(Lys) <=> AMP + Diphosphate + L-Lysyl-tRNA (R03658, EC 6.1.1.6). Catalysed by lysyl-tRNA synthetase, class I: lysS (LN652_11110).
  L-Methionine => L-Methionyl-tRNA. ATP + L-Methionine + tRNA(Met) <=> AMP + Diphosphate + L-Methionyl-tRNA (R03659, EC 6.1.1.10). Catalysed by methionyl-tRNA synthetase: metG (LN652_07015).
  L-Methionyl-tRNA + 10-Formyltetrahydrofolate <=> Tetrahydrofolate + N-Formylmethionyl-tRNA (R03940, EC 2.1.2.9). Catalysed by methionyl-tRNA formyltransferase: fmt (LN652_01755).
  L-Phenylalanine => L-Phenylalanyl-tRNA(Phe). ATP + L-Phenylalanine + tRNA(Phe) <=> AMP + Diphosphate + L-Phenylalanyl-tRNA(Phe) (R03660, EC 6.1.1.20). Catalysed by phenylalanyl-tRNA synthetase alpha chain: pheS (LN652_03395); phenylalanyl-tRNA synthetase beta chain: pheT (LN652_03390).
  L-Proline => L-Prolyl-tRNA(Pro). ATP + L-Proline + tRNA(Pro) <=> AMP + Diphosphate + L-Prolyl-tRNA(Pro) (R03661, EC 6.1.1.15). Catalysed by prolyl-tRNA synthetase: LN652_05585.
  L-Serine => L-Seryl-tRNA(Ser). ATP + L-Serine + tRNA(Ser) <=> AMP + Diphosphate + L-Seryl-tRNA(Ser) (R03662, EC 6.1.1.11). Catalysed by seryl-tRNA synthetase: serS (LN652_13695).
  L-Threonine => L-Threonyl-tRNA(Thr). ATP + L-Threonine + tRNA(Thr) <=> AMP + Diphosphate + L-Threonyl-tRNA(Thr) (R03663, EC 6.1.1.3). Catalysed by threonyl-tRNA synthetase: thrS (LN652_04645).
  L-Tryptophan => L-Tryptophanyl-tRNA(Trp). ATP + L-Tryptophan + tRNA(Trp) <=> AMP + Diphosphate + L-Tryptophanyl-tRNA(Trp) (R03664, EC 6.1.1.2). Catalysed by tryptophanyl-tRNA synthetase: trpS (LN652_18210).
  L-Valine => L-Valyl-tRNA(Val). ATP + L-Valine + tRNA(Val) <=> AMP + Diphosphate + L-Valyl-tRNA(Val) (R03665, EC 6.1.1.9). Catalysed by valyl-tRNA synthetase: valS (LN652_06915).
  L-Aspartate => L-Aspartyl-tRNA(Asp). tRNA(Asp) + L-Aspartate + ATP <=> L-Aspartyl-tRNA(Asp) + Diphosphate + AMP (R05577, EC 6.1.1.12, 6.1.1.23). Catalysed by aspartyl-tRNA synthetase: aspS (LN652_04535); nondiscriminating aspartyl-tRNA synthetase: aspS.
  L-Glutamate => L-Glutamyl-tRNA(Glu). tRNA(Glu) + L-Glutamate + ATP <=> L-Glutamyl-tRNA(Glu) + Diphosphate + AMP (R05578, EC 6.1.1.17). Catalysed by glutamyl-tRNA synthetase: gltX (LN652_06185).
  L-Serine => L-Seryl-tRNA(Sec). ATP + L-Serine + tRNA(Sec) <=> AMP + Diphosphate + L-Seryl-tRNA(Sec) (R08218, EC 6.1.1.11). Catalysed by seryl-tRNA synthetase: serS.

## Other genes on the map
  LN652_09980: tRNA-Ala [K14218]
  LN652_13190: tRNA-Ala [K14218]
  LN652_20400: tRNA-Ala [K14218]
  LN652_07150: tRNA-Arg [K14219]
  LN652_10060: tRNA-Arg [K14219]
  LN652_14430: tRNA-Arg [K14219]
  LN652_19960: tRNA-Arg [K14219]
  LN652_20790: tRNA-Asn [K14220]
  LN652_10810: tRNA-Asp [K14221]
  LN652_01000: tRNA-Cys [K14222]
  LN652_06175: tRNA-Gln [K14223]
  LN652_09055: tRNA-Gln [K14223]
  LN652_06170: tRNA-Glu [K14224]
  LN652_10815: tRNA-Glu [K14224]
  LN652_01005: tRNA-Gly [K14225]
  LN652_06980: tRNA-Gly [K14225]
  LN652_11660: tRNA-Gly [K14225]
  LN652_07175: tRNA-His [K14226]
  LN652_13180: tRNA-Ile [K14227]
  LN652_01070: tRNA-Leu [K14228]
  LN652_03520: tRNA-Leu [K14228]
  LN652_07250: tRNA-Leu [K14228]
  LN652_08760: tRNA-Leu [K14228]
  LN652_13270: tRNA-Leu [K14228]
  LN652_07200: tRNA-Lys [K14229]
  LN652_10720: tRNA-Lys [K14229]
  LN652_16420: tRNA-Met [K14230]
  LN652_19460: tRNA-Met [K14230]
  LN652_20820: tRNA-Ile [K14230]
  LN652_10835: tRNA-Phe [K14231]
  LN652_03165: tRNA-Pro [K14232]
  LN652_06975: tRNA-Pro [K14232]
  LN652_14615: tRNA-Pro [K14232]
  LN652_13885: tRNA-Ser [K14233]
  LN652_14455: tRNA-Ser [K14233]
  LN652_14465: tRNA-Ser [K14233]
  LN652_14560: tRNA-Ser [K14233]
  LN652_15280: tRNA-Thr [K14234]
  LN652_16415: tRNA-Thr [K14234]
  LN652_16895: tRNA-Thr [K14234]
  LN652_16450: tRNA-Trp [K14235]
  LN652_16310: tRNA-Tyr [K14236]
  LN652_00995: tRNA-Val [K14237]
  LN652_04660: tRNA-Val [K14237]
  LN652_20930: tRNA-Val [K14237]
